# Valine, leucine and isoleucine biosynthesis - Helicobacter mustelae
KEGG pathway hms00290
Organism: Helicobacter mustelae (Prokaryotes > Bacteria > Campylobacterota > Helicobacter)
Genes are placed on KEGG's reference pathway by orthology. The organism may not use every step.
Class: Metabolism > Amino acid metabolism

[Valine/isoleucine biosynthesis, pyruvate => valine / 2-oxobutanoate => isoleucine (module M00019, complete in this genome)]
Step 1: Pyruvate => (S)-2-Acetolactate. (S)-2-Acetolactate + CO2 <=> 2 Pyruvate (R00226, EC 2.2.1.6). Catalysed by acetolactate synthase I/II/III large subunit: alsS (HMU11770); acetolactate synthase I/III small subunit: ilvH (HMU11780).
Step 2: (S)-2-Acetolactate <=> 3-Hydroxy-3-methyl-2-oxobutanoic acid (R05071, EC 1.1.1.86). Catalysed by ketol-acid reductoisomerase: ilvC (HMU11790).
Step 3: 3-Hydroxy-3-methyl-2-oxobutanoic acid <=> (R)-2,3-Dihydroxy-3-methylbutanoate. (R)-2,3-Dihydroxy-3-methylbutanoate + NADP+ <=> 3-Hydroxy-3-methyl-2-oxobutanoic acid + NADPH + H+ (R04440, EC 1.1.1.86). Catalysed by ketol-acid reductoisomerase: ilvC.
* Alternative to steps 2-3: (S)-2-Acetolactate => (R)-2,3-Dihydroxy-3-methylbutanoate. (R)-2,3-Dihydroxy-3-methylbutanoate + NADP+ <=> (S)-2-Acetolactate + NADPH + H+ (R04439, EC 1.1.1.86). Catalysed by ketol-acid reductoisomerase: ilvC.
Step 4: (R)-2,3-Dihydroxy-3-methylbutanoate => 3-Methyl-2-oxobutanoic acid. (R)-2,3-Dihydroxy-3-methylbutanoate <=> 3-Methyl-2-oxobutanoic acid + H2O (R04441, EC 4.2.1.9). Catalysed by dihydroxy-acid dehydratase: ilvD (HMU11760).
Step 5: 3-Methyl-2-oxobutanoic acid => L-Valine. L-Valine + 2-Oxoglutarate <=> 3-Methyl-2-oxobutanoic acid + L-Glutamate (R01214, EC 2.6.1.42). Catalysed by branched-chain amino acid aminotransferase: ilvE (HMU13040).
Step 6: New starting compound: 2-Oxobutanoate => (S)-2-Aceto-2-hydroxybutanoate. Pyruvate + 2-Oxobutanoate <=> (S)-2-Aceto-2-hydroxybutanoate + CO2 (R08648, EC 2.2.1.6). Catalysed by acetolactate synthase I/II/III large subunit: alsS; acetolactate synthase I/III small subunit: ilvH.
Step 7: (S)-2-Aceto-2-hydroxybutanoate <=> (R)-3-Hydroxy-3-methyl-2-oxopentanoate (R05069, EC 1.1.1.86). Catalysed by ketol-acid reductoisomerase: ilvC.
Step 8: (R)-3-Hydroxy-3-methyl-2-oxopentanoate <=> (R)-2,3-Dihydroxy-3-methylpentanoate. (R)-2,3-Dihydroxy-3-methylpentanoate + NADP+ <=> (R)-3-Hydroxy-3-methyl-2-oxopentanoate + NADPH + H+ (R05068, EC 1.1.1.86). Catalysed by ketol-acid reductoisomerase: ilvC.
Step 9: (R)-2,3-Dihydroxy-3-methylpentanoate => (S)-3-Methyl-2-oxopentanoic acid. (R)-2,3-Dihydroxy-3-methylpentanoate <=> (S)-3-Methyl-2-oxopentanoic acid + H2O (R05070, EC 4.2.1.9). Catalysed by dihydroxy-acid dehydratase: ilvD.
Step 10: (S)-3-Methyl-2-oxopentanoic acid => L-Isoleucine. L-Isoleucine + 2-Oxoglutarate <=> (S)-3-Methyl-2-oxopentanoic acid + L-Glutamate (R02199, EC 2.6.1.42). Catalysed by branched-chain amino acid aminotransferase: ilvE.

[Leucine biosynthesis, 2-oxoisovalerate => 2-oxoisocaproate (module M00432, complete in this genome)]
Step 1: 3-Methyl-2-oxobutanoic acid + Acetyl-CoA => alpha-Isopropylmalate. alpha-Isopropylmalate + CoA <=> Acetyl-CoA + 3-Methyl-2-oxobutanoic acid + H2O (R01213, EC 2.3.3.13). Catalysed by 2-isopropylmalate synthase: leuA (HMU10180).
Step 2: alpha-Isopropylmalate <=> (2R,3S)-3-Isopropylmalate. alpha-Isopropylmalate <=> 2-Isopropylmaleate + H2O (R03968, EC 4.2.1.33). Catalysed by 3-isopropylmalate/(R)-2-methylmalate dehydratase large subunit: leuC (HMU10160); 3-isopropylmalate/(R)-2-methylmalate dehydratase small subunit: leuD (HMU10150). Then: (2R,3S)-3-Isopropylmalate <=> 2-Isopropylmaleate + H2O (R04001, EC 4.2.1.33). Catalysed by 3-isopropylmalate/(R)-2-methylmalate dehydratase large subunit: leuC; 3-isopropylmalate/(R)-2-methylmalate dehydratase small subunit: leuD.
Step 3: (2R,3S)-3-Isopropylmalate => 4-Methyl-2-oxopentanoate. (2R,3S)-3-Isopropylmalate + NAD+ <=> (2S)-2-Isopropyl-3-oxosuccinate + NADH + H+ (R04426, EC 1.1.1.85). Catalysed by 3-isopropylmalate dehydrogenase: leuB (HMU10170). Then: 4-Methyl-2-oxopentanoate + CO2 <=> (2S)-2-Isopropyl-3-oxosuccinate (R01652). Non-enzymatic.

[Isoleucine biosynthesis, pyruvate => 2-oxobutanoate (module M00535, partly present)]
Step 1: Pyruvate => (R)-2-Methylmalate. Reaction R07399. No gene is listed for this step.
Step 2: (R)-2-Methylmalate => 2-Methylmaleate. (R)-2-Methylmalate <=> 2-Methylmaleate + H2O (R03896, EC 4.2.1.35). Catalysed by 3-isopropylmalate/(R)-2-methylmalate dehydratase large subunit: leuC; 3-isopropylmalate/(R)-2-methylmalate dehydratase small subunit: leuD.
Step 3: 2-Methylmaleate => D-erythro-3-Methylmalate. 2-Methylmaleate + H2O <=> D-erythro-3-Methylmalate (R03898, EC 4.2.1.35). Catalysed by 3-isopropylmalate/(R)-2-methylmalate dehydratase large subunit: leuC; 3-isopropylmalate/(R)-2-methylmalate dehydratase small subunit: leuD.
Step 4: D-erythro-3-Methylmalate => 2-Oxobutanoate. 2-Oxobutanoate + CO2 + NADH + H+ <=> D-erythro-3-Methylmalate + NAD+ (R00994, EC 1.1.1.85). Catalysed by 3-isopropylmalate dehydrogenase: leuB.

[Further reactions]
* L-Threonine => 2-Oxobutanoate. L-Threonine <=> 2-Oxobutanoate + Ammonia (R00996, EC 4.3.1.19). Catalysed by threonine dehydratase: ilvA (HMU11800).
* L-Leucine <=> 4-Methyl-2-oxopentanoate. L-Leucine + 2-Oxoglutarate <=> 4-Methyl-2-oxopentanoate + L-Glutamate (R01090, EC 2.6.1.42). Catalysed by branched-chain amino acid aminotransferase: ilvE.

[Modules complete in this genome]
* Valine/isoleucine biosynthesis, pyruvate => valine / 2-oxobutanoate => isoleucine (M00019)
* Isoleucine biosynthesis, threonine => 2-oxobutanoate => isoleucine (M00570)
* Leucine biosynthesis, 2-oxoisovalerate => 2-oxoisocaproate (M00432)
